Organism: Trochodendron aralioides
Source: MapMan bin assignment (PLAZA 5.0)

Genes assigned to this bin (2):
- TAR365G0531
- TAR624G0299

MapMan bin: Amino acid metabolism > biosynthesis > pyruvate family > pyruvate-derived amino acids > dihydroxy-acid dehydratase
Identifier: 4.1.3.2.3
Parent bin: Amino acid metabolism > biosynthesis > pyruvate family > pyruvate-derived amino acids
